Organism: Elaeis guineensis
Source: MapMan bin assignment (PLAZA 5.0)

Genes assigned to this bin (4):
p5.00_sc00007_p0287, p5.00_sc00008_p0029, p5.00_sc00009_p0111, p5.00_sc00025_p0082

MapMan bin: Vesicle trafficking > ER export trafficking > Coat protein II (COPII) coatomer machinery > coat protein recruiting > small GTPase (Sar1)
Identifier: 22.1.1.2.1
Parent bin: Vesicle trafficking > ER export trafficking > Coat protein II (COPII) coatomer machinery > coat protein recruiting
